Fatty acid biosynthesis in Blastococcus saxobsidens DD2

Class: Lipid metabolism. Proteins placed by automatic annotation (unreviewed entries).

Member: beta-ketoacyl-[acyl-carrier-protein] synthase III (EC 2.3.1.180). Genes: fabH (BLASA_1973, H6RR08)
  malonyl-[ACP] + acetyl-CoA + H(+) = 3-oxobutanoyl-[ACP] + CO2 + CoA [RHEA:12080]
Other members. Genes: accB (BLASA_1291, H6RIN5), acpP (BLASA_1972, H6RR07)
